Organism: Lotus japonicus
Source: MapMan bin assignment (MapMan store resource 543)

Regulatory protein (1):
lotjagi6g1v0134400

MapMan bin: External stimuli response > light > red/far red light > phytochrome-mediated agravitropism
Identifier: 26.1.1.9
Parent bin: External stimuli response > light > red/far red light
Child terms with annotated genes: External stimuli response > light > red/far red light > phytochrome-mediated agravitropism > regulatory protein (GIL1) (1)
